A KEGG organism pathway
Organism: Thermoplasma acidophilum (Prokaryotes > Archaea > Thermoplasmatota > Thermoplasma)
Genes are placed on KEGG's reference pathway by orthology. The organism may not use every step.

## Genes
Ta1000: DNA helicase II (UvrD) related protein [K03657; EC 5.6.2.4]
Ta0057: DNA repair helicase Rad3 related protein [K10844; EC 5.6.2.3]
Ta0917: proliferating cell nuclear antigen (PCNA) related protein [K04802]
Ta1148: DNA ligase related protein [K10747; EC 6.5.1.1, 6.5.1.6, 6.5.1.7]

The pathway described above: Nucleotide excision repair - Thermoplasma acidophilum
KEGG pathway tac03420
Class: Genetic Information Processing > Replication and repair

Nucleotide excision repair (NER) is a mechanism to recognize and repair bulky DNA damage caused by compounds, environmental carcinogens, and exposure to UV-light. In humans hereditary defects in the NER pathway are linked to at least three diseases: xeroderma pigmentosum (XP), Cockayne syndrome (CS), and trichothiodystrophy (TTD). The repair of damaged DNA involves at least 30 polypeptides within two different sub-pathways of NER known as transcription-coupled repair (TCR-NER) and global genome repair (GGR-NER). TCR refers to the expedited repair of lesions located in the actively transcribed strand of genes by RNA polymerase II (RNAP II). In GGR-NER the first step of damage recognition involves XPC-hHR23B complex together with XPE complex (in prokaryotes, uvrAB complex). The following steps of GGR-NER and TCR-NER are similar.
